Organism: Caldichromatium japonicum. Proteins placed by automatic annotation (unreviewed entries).

Sub-pathway: isocitrate from oxaloacetate
Step 1 of 2: citrate synthase (unknown stereospecificity) (EC 2.3.3.16); citrate (Si)-synthase (EC 2.3.3.1). Genes: GWK36_00240 (A0A6G7VA72), GWK36_11200 (A0A6G7VEX6)
  oxaloacetate + acetyl-CoA + H2O = citrate + CoA + H(+) [RHEA:16845]
Step 2 of 2: aconitate hydratase (EC 4.2.1.3). Genes: acnA (GWK36_10110, A0A6G7VDX2)
  citrate = D-threo-isocitrate [RHEA:10336]

Sub-pathway: succinate from succinyl-CoA (ligase route)
Step 1 of 1: succinate--CoA ligase (ADP-forming) (EC 6.2.1.5); succinate--CoA ligase (GDP-forming) (EC 6.2.1.4). Genes: sucC (GWK36_02200, A0A6G7VAA7), sucD (GWK36_02205, A0A6G7VAK0)
  succinate + ATP + CoA = succinyl-CoA + ADP + phosphate [RHEA:17661]
  GTP + succinate + CoA = succinyl-CoA + GDP + phosphate [RHEA:22120]

Sub-pathway: fumarate from succinate (eukaryal route)
Step 1 of 1: succinate dehydrogenase (EC 1.3.5.1). Genes: sdhA (GWK36_09590, A0A6G7VE93)
  a quinone + succinate = fumarate + a quinol [RHEA:40523]

Not placed at a step:
Other members. Genes: sdhD (GWK36_09595, A0A6G7VEG7)

Pathway: tricarboxylic acid cycle (carbohydrate metabolism) in Caldichromatium japonicum.
